Organism: Aliiroseovarius pelagivivens. Proteins placed by automatic annotation (unreviewed entries).

Sub-pathway: FMN from riboflavin (ATP route)
Step 1 of 1: riboflavin kinase (EC 2.7.1.26); FAD synthase (EC 2.7.7.2). Genes: ribF (ALP8811_00293, A0A2R8AGZ1)
  riboflavin + ATP = FMN + ADP + H(+) [RHEA:14357]
  FMN + ATP + H(+) = FAD + diphosphate [RHEA:17237]

Pathway: FMN biosynthesis (cofactor biosynthesis) in Aliiroseovarius pelagivivens.
